# MDP0000224390 targets (part 1 of 5)

Organism: Malus domestica
Source: PlantRegMap
Method: promoter scan with the factor's binding motif, no further support

Genes with the motif in their promoter (8794):
MDP0000866655, MDP0000127853, MDP0000280081, MDP0000354159, MDP0000172318, MDP0000278497, MDP0000252743, MDP0000714492, MDP0000170867, MDP0000140826, MDP0000565847, MDP0000790705, MDP0000190460, MDP0000265764, MDP0000149054, MDP0000359040, MDP0000176996, MDP0000294776, MDP0000137453, MDP0000513356, MDP0000719826, MDP0000734554, MDP0000314161, MDP0000131956, MDP0000300617,
MDP0000231863, MDP0000193777, MDP0000340616, MDP0000566907, MDP0000209660, MDP0000317993, MDP0000800322, MDP0000125245, MDP0000134734, MDP0000157110, MDP0000198057, MDP0000593790, MDP0000233260, MDP0000164866, MDP0000199669, MDP0000126286, MDP0000128108, MDP0000326619, MDP0000343281, MDP0000202281, MDP0000533379, MDP0000226879, MDP0000258854, MDP0000871011, MDP0000276811,
MDP0000619285, MDP0000830718, MDP0000180375, MDP0000546289, MDP0000827117, MDP0000431572, MDP0000690232, MDP0000180351, MDP0000143528, MDP0000614851, MDP0000295350, MDP0000212881, MDP0000151829, MDP0000120072, MDP0000213123, MDP0000135981, MDP0000256773, MDP0000163479, MDP0000306907, MDP0000204690, MDP0000951190, MDP0000266204, MDP0000299720, MDP0000226971, MDP0000285993,
MDP0000183172, MDP0000232803, MDP0000142416, MDP0000864511, MDP0000885462, MDP0000255503, MDP0000421222, MDP0000261017, MDP0000397652, MDP0000296865, MDP0000149372, MDP0000280929, MDP0000289075, MDP0000152506, MDP0000178537, MDP0000286646, MDP0000302311, MDP0000136908, MDP0000340057, MDP0000908071, MDP0000269977, MDP0000148483, MDP0000228102, MDP0000806053, MDP0000711374,
MDP0000249284, MDP0000218026, MDP0000552812, MDP0000247408, MDP0000145857, MDP0000261711, MDP0000673255, MDP0000550049, MDP0000138477, MDP0000160584, MDP0000121853, MDP0000165395, MDP0000183326, MDP0000145229, MDP0000212661, MDP0000872262, MDP0000308332, MDP0000613056, MDP0000127296, MDP0000930114, MDP0000209942, MDP0000227461, MDP0000196867, MDP0000926292, MDP0000285738,
MDP0000184300, MDP0000782656, MDP0000312372, MDP0000129923, MDP0000175282, MDP0000131511, MDP0000256017, MDP0000931940, MDP0000271746, MDP0000366399, MDP0000204864, MDP0000225397, MDP0000884470, MDP0000182695, MDP0000253997, MDP0000311912, MDP0000146106, MDP0000324950, MDP0000303908, MDP0000494922, MDP0000221335, MDP0000354232, MDP0000171086, MDP0000238659, MDP0000284876,
MDP0000284475, MDP0000295660, MDP0000172263, MDP0000305216, MDP0000320172, MDP0000163335, MDP0000161705, MDP0000874072, MDP0000150630, MDP0000148287, MDP0000146047, MDP0000224509, MDP0000322963, MDP0000295315, MDP0000234147, MDP0000299040, MDP0000258092, MDP0000733703, MDP0000152340, MDP0000809452, MDP0000244884, MDP0000263099, MDP0000182077, MDP0000594326, MDP0000352792,
MDP0000261962, MDP0000174910, MDP0000300916, MDP0000241126, MDP0000293418, MDP0000129225, MDP0000643705, MDP0000333691, MDP0000271754, MDP0000275913, MDP0000236726, MDP0000264731, MDP0000262046, MDP0000121903, MDP0000235605, MDP0000710378, MDP0000492021, MDP0000715979, MDP0000357488, MDP0000442215, MDP0000177042, MDP0000432934, MDP0000499284, MDP0000213588, MDP0000244172,
MDP0000926492, MDP0000227285, MDP0000193371, MDP0000607323, MDP0000248082, MDP0000671726, MDP0000313843, MDP0000240463, MDP0000270459, MDP0000153820, MDP0000175346, MDP0000704254, MDP0000318229, MDP0000136790, MDP0000318586, MDP0000127807, MDP0000945339, MDP0000201265, MDP0000318859, MDP0000250077, MDP0000896377, MDP0000258483, MDP0000153532, MDP0000686454, MDP0000134730,
MDP0000247014, MDP0000162007, MDP0000556996, MDP0000309382, MDP0000128052, MDP0000294017, MDP0000204783, MDP0000223879, MDP0000213704, MDP0000792811, MDP0000277759, MDP0000178171, MDP0000184623, MDP0000174449, MDP0000756354, MDP0000316703, MDP0000298515, MDP0000863147, MDP0000141044, MDP0000302064, MDP0000933010, MDP0000157044, MDP0000578894, MDP0000714778, MDP0000254314,
MDP0000703608, MDP0000308058, MDP0000154749, MDP0000352771, MDP0000270036, MDP0000567267, MDP0000149028, MDP0000310247, MDP0000935660, MDP0000237119, MDP0000897255, MDP0000696314, MDP0000225838, MDP0000519875, MDP0000350579, MDP0000469115, MDP0000358158, MDP0000140162, MDP0000140444, MDP0000228398, MDP0000243935, MDP0000178270, MDP0000145449, MDP0000234595, MDP0000279568,
MDP0000322244, MDP0000503489, MDP0000449309, MDP0000182020, MDP0000309651, MDP0000150157, MDP0000290540, MDP0000256021, MDP0000949412, MDP0000318548, MDP0000180618, MDP0000149912, MDP0000308169, MDP0000172477, MDP0000261034, MDP0000414288, MDP0000185840, MDP0000213102, MDP0000248731, MDP0000875479, MDP0000230214, MDP0000479652, MDP0000261082, MDP0000831988, MDP0000620944,
MDP0000862352, MDP0000270577, MDP0000188138, MDP0000494013, MDP0000200914, MDP0000829998, MDP0000199977, MDP0000238927, MDP0000547171, MDP0000327019, MDP0000224661, MDP0000144016, MDP0000159035, MDP0000951420, MDP0000543745, MDP0000126263, MDP0000203015, MDP0000275440, MDP0000224397, MDP0000171724, MDP0000182108, MDP0000490180, MDP0000314765, MDP0000434420, MDP0000332599,
MDP0000339542, MDP0000160390, MDP0000413631, MDP0000751256, MDP0000135230, MDP0000941692, MDP0000293182, MDP0000258417, MDP0000275765, MDP0000126983, MDP0000170814, MDP0000332435, MDP0000266433, MDP0000293295, MDP0000136541, MDP0000255705, MDP0000365840, MDP0000555191, MDP0000260362, MDP0000225683, MDP0000228065, MDP0000257529, MDP0000940491, MDP0000193157, MDP0000188628,
MDP0000358912, MDP0000295068, MDP0000477064, MDP0000359055, MDP0000134335, MDP0000707005, MDP0000316482, MDP0000309484, MDP0000172391, MDP0000049282, MDP0000091664, MDP0000163452, MDP0000223807, MDP0000246041, MDP0000225255, MDP0000174515, MDP0000762944, MDP0000191077, MDP0000203465, MDP0000494323, MDP0000242905, MDP0000243940, MDP0000793036, MDP0000272569, MDP0000232713,
MDP0000178426, MDP0000170433, MDP0000449224, MDP0000125748, MDP0000173007, MDP0000248765, MDP0000216217, MDP0000454420, MDP0000119995, MDP0000275050, MDP0000201845, MDP0000346700, MDP0000527809, MDP0000187318, MDP0000286623, MDP0000308023, MDP0000570901, MDP0000897676, MDP0000288107, MDP0000313666, MDP0000193748, MDP0000181375, MDP0000290960, MDP0000768821, MDP0000759185,
MDP0000180709, MDP0000303401, MDP0000138292, MDP0000276247, MDP0000214465, MDP0000304685, MDP0000304775, MDP0000227418, MDP0000618306, MDP0000838358, MDP0000164582, MDP0000658711, MDP0000738476, MDP0000176867, MDP0000284755, MDP0000282387, MDP0000361347, MDP0000192382, MDP0000249929, MDP0000190535, MDP0000261428, MDP0000262910, MDP0000118988, MDP0000821933, MDP0000232008,
MDP0000877166, MDP0000438046, MDP0000787513, MDP0000135827, MDP0000343327, MDP0000273211, MDP0000266449, MDP0000725234, MDP0000449247, MDP0000410722, MDP0000569128, MDP0000803520, MDP0000152621, MDP0000443176, MDP0000297105, MDP0000131897, MDP0000274576, MDP0000809773, MDP0000273159, MDP0000437590, MDP0000427444, MDP0000241444, MDP0000422721, MDP0000225543, MDP0000308084,
MDP0000256797, MDP0000195713, MDP0000599603, MDP0000782166, MDP0000183327, MDP0000592852, MDP0000168857, MDP0000178382, MDP0000269193, MDP0000666136, MDP0000152101, MDP0000513048, MDP0000293134, MDP0000300408, MDP0000125269, MDP0000249462, MDP0000132235, MDP0000410579, MDP0000669437, MDP0000199922, MDP0000140914, MDP0000785757, MDP0000185439, MDP0000880401, MDP0000707824,
MDP0000237117, MDP0000931878, MDP0000396030, MDP0000121849, MDP0000358515, MDP0000149535, MDP0000899816, MDP0000186670, MDP0000234624, MDP0000312093, MDP0000517257, MDP0000221053, MDP0000496071, MDP0000287086, MDP0000131724, MDP0000537155, MDP0000238643, MDP0000803116, MDP0000197199, MDP0000141892, MDP0000667088, MDP0000275702, MDP0000144931, MDP0000337777, MDP0000330296,
MDP0000151630, MDP0000807341, MDP0000160541, MDP0000297237, MDP0000135949, MDP0000691026, MDP0000685420, MDP0000168682, MDP0000305353, MDP0000352930, MDP0000222474, MDP0000284271, MDP0000310333, MDP0000875978, MDP0000268987, MDP0000223669, MDP0000279907, MDP0000641167, MDP0000235722, MDP0000850015, MDP0000333422, MDP0000201316, MDP0000129577, MDP0000625181, MDP0000167727,
MDP0000249996, MDP0000764996, MDP0000316055, MDP0000527667, MDP0000154807, MDP0000808281, MDP0000134936, MDP0000812018, MDP0000206910, MDP0000245558, MDP0000537221, MDP0000142970, MDP0000353053, MDP0000119757, MDP0000285931, MDP0000137984, MDP0000898440, MDP0000771647, MDP0000932292, MDP0000256258, MDP0000672467, MDP0000169115, MDP0000633218, MDP0000148738, MDP0000637875,
MDP0000159687, MDP0000171011, MDP0000258440, MDP0000317620, MDP0000282546, MDP0000185796, MDP0000678373, MDP0000195997, MDP0000213910, MDP0000386815, MDP0000194603, MDP0000253632, MDP0000287757, MDP0000291734, MDP0000203688, MDP0000681768, MDP0000778465, MDP0000155652, MDP0000163957, MDP0000171121, MDP0000215012, MDP0000180902, MDP0000333373, MDP0000119475, MDP0000159324,
MDP0000310134, MDP0000295220, MDP0000761145, MDP0000884408, MDP0000725984, MDP0000129143, MDP0000337560, MDP0000293207, MDP0000643287, MDP0000135865, MDP0000939266, MDP0000289978, MDP0000352480, MDP0000864830, MDP0000280819, MDP0000195482, MDP0000297511, MDP0000238382, MDP0000175067, MDP0000368167, MDP0000284090, MDP0000188339, MDP0000917866, MDP0000198112, MDP0000265284,
MDP0000232321, MDP0000322571, MDP0000316083, MDP0000289031, MDP0000223609, MDP0000676131, MDP0000337690, MDP0000185014, MDP0000297466, MDP0000156208, MDP0000145531, MDP0000324991, MDP0000257950, MDP0000235992, MDP0000345011, MDP0000119750, MDP0000145781, MDP0000339332, MDP0000307520, MDP0000871361, MDP0000193560, MDP0000311310, MDP0000298022, MDP0000743740, MDP0000184756,
MDP0000780100, MDP0000138537, MDP0000191633, MDP0000210720, MDP0000319130, MDP0000330904, MDP0000472408, MDP0000490627, MDP0000266732, MDP0000188477, MDP0000902581, MDP0000913269, MDP0000171638, MDP0000280809, MDP0000467732, MDP0000672638, MDP0000253541, MDP0000166425, MDP0000940828, MDP0000201131, MDP0000918913, MDP0000251219, MDP0000248942, MDP0000190605, MDP0000199532,
MDP0000285998, MDP0000444306, MDP0000256899, MDP0000283710, MDP0000143173, MDP0000245544, MDP0000290781, MDP0000133636, MDP0000336867, MDP0000323375, MDP0000134649, MDP0000686154, MDP0000416323, MDP0000542368, MDP0000201472, MDP0000124606, MDP0000137638, MDP0000044099, MDP0000357231, MDP0000457278, MDP0000228280, MDP0000351077, MDP0000445973, MDP0000172862, MDP0000214657,
MDP0000357796, MDP0000234645, MDP0000176796, MDP0000285426, MDP0000263882, MDP0000287351, MDP0000306123, MDP0000258100, MDP0000309051, MDP0000945004, MDP0000398863, MDP0000165832, MDP0000541168, MDP0000291845, MDP0000141556, MDP0000199305, MDP0000813084, MDP0000291616, MDP0000179728, MDP0000243549, MDP0000304758, MDP0000217521, MDP0000204900, MDP0000242978, MDP0000135355,
MDP0000713521, MDP0000482384, MDP0000132336, MDP0000366877, MDP0000225159, MDP0000271970, MDP0000711750, MDP0000312256, MDP0000674982, MDP0000318675, MDP0000493188, MDP0000296792, MDP0000297720, MDP0000306680, MDP0000304032, MDP0000234024, MDP0000298514, MDP0000624784, MDP0000138806, MDP0000677952, MDP0000515187, MDP0000127426, MDP0000856326, MDP0000453217, MDP0000150936,
MDP0000291480, MDP0000150033, MDP0000435848, MDP0000234120, MDP0000196826, MDP0000217952, MDP0000740927, MDP0000561040, MDP0000559766, MDP0000128021, MDP0000828027, MDP0000209502, MDP0000520097, MDP0000169715, MDP0000169104, MDP0000587802, MDP0000255398, MDP0000322329, MDP0000238536, MDP0000353347, MDP0000243069, MDP0000262784, MDP0000053169, MDP0000405137, MDP0000220501,
MDP0000942146, MDP0000228511, MDP0000167188, MDP0000510223, MDP0000131797, MDP0000231254, MDP0000233893, MDP0000203908, MDP0000159661, MDP0000249348, MDP0000294856, MDP0000258498, MDP0000216004, MDP0000160801, MDP0000172744, MDP0000142675, MDP0000349685, MDP0000184922, MDP0000416761, MDP0000428284, MDP0000281698, MDP0000538536, MDP0000751442, MDP0000123954, MDP0000217795,
MDP0000273001, MDP0000655909, MDP0000335520, MDP0000156346, MDP0000459293, MDP0000148489, MDP0000108861, MDP0000194635, MDP0000147066, MDP0000143163, MDP0000217060, MDP0000413077, MDP0000219449, MDP0000302970, MDP0000774719, MDP0000279862, MDP0000490846, MDP0000290088, MDP0000158329, MDP0000544957, MDP0000165487, MDP0000161684, MDP0000875621, MDP0000161739, MDP0000160454,
MDP0000339917, MDP0000255711, MDP0000228313, MDP0000235930, MDP0000212163, MDP0000688038, MDP0000211527, MDP0000305756, MDP0000226528, MDP0000467618, MDP0000319171, MDP0000239496, MDP0000171308, MDP0000170853, MDP0000894204, MDP0000373007, MDP0000350707, MDP0000943578, MDP0000318763, MDP0000282102, MDP0000895313, MDP0000310168, MDP0000201775, MDP0000808833, MDP0000147988,
MDP0000876184, MDP0000524028, MDP0000762736, MDP0000238967, MDP0000497083, MDP0000302933, MDP0000429728, MDP0000317009, MDP0000822552, MDP0000770059, MDP0000153414, MDP0000191090, MDP0000184921, MDP0000184271, MDP0000161241, MDP0000278619, MDP0000192653, MDP0000316244, MDP0000400679, MDP0000220467, MDP0000534197, MDP0000295860, MDP0000039464, MDP0000319946, MDP0000264823,
MDP0000294673, MDP0000266515, MDP0000160249, MDP0000120347, MDP0000188959, MDP0000225038, MDP0000137383, MDP0000153983, MDP0000755342, MDP0000250640, MDP0000293236, MDP0000480170, MDP0000303021, MDP0000232630, MDP0000531275, MDP0000286974, MDP0000288215, MDP0000185398, MDP0000119237, MDP0000936742, MDP0000418827, MDP0000270104, MDP0000951028, MDP0000283001, MDP0000700880,
MDP0000769354, MDP0000931057, MDP0000292704, MDP0000299804, MDP0000167947, MDP0000165443, MDP0000148377, MDP0000851531, MDP0000191228, MDP0000462047, MDP0000321493, MDP0000153725, MDP0000631295, MDP0000232380, MDP0000346172, MDP0000556407, MDP0000624367, MDP0000296352, MDP0000136300, MDP0000161542, MDP0000616011, MDP0000123174, MDP0000442105, MDP0000380467, MDP0000444686,
MDP0000353849, MDP0000396530, MDP0000297216, MDP0000158077, MDP0000289784, MDP0000303496, MDP0000271045, MDP0000950353, MDP0000177297, MDP0000251343, MDP0000237821, MDP0000824191, MDP0000004754, MDP0000142676, MDP0000290873, MDP0000850409, MDP0000346227, MDP0000729803, MDP0000521309, MDP0000195122, MDP0000319451, MDP0000280885, MDP0000266398, MDP0000189914, MDP0000175599,
MDP0000269889, MDP0000151721, MDP0000156410, MDP0000241938, MDP0000266531, MDP0000321042, MDP0000215219, MDP0000218986, MDP0000137520, MDP0000878094, MDP0000286396, MDP0000162592, MDP0000129374, MDP0000420893, MDP0000316111, MDP0000247850, MDP0000269857, MDP0000502300, MDP0000237185, MDP0000152342, MDP0000395867, MDP0000224327, MDP0000172082, MDP0000272783, MDP0000249084,
MDP0000237640, MDP0000145252, MDP0000675279, MDP0000275058, MDP0000691413, MDP0000179887, MDP0000142082, MDP0000263333, MDP0000060983, MDP0000136579, MDP0000130817, MDP0000265684, MDP0000784745, MDP0000320381, MDP0000128326, MDP0000201454, MDP0000297707, MDP0000259642, MDP0000124053, MDP0000242420, MDP0000306131, MDP0000151171, MDP0000258829, MDP0000712025, MDP0000182957,
MDP0000175314, MDP0000859265, MDP0000186977, MDP0000320892, MDP0000215991, MDP0000124034, MDP0000295324, MDP0000319310, MDP0000471520, MDP0000812223, MDP0000131706, MDP0000267912, MDP0000874875, MDP0000227818, MDP0000196384, MDP0000384932, MDP0000244806, MDP0000662094, MDP0000257349, MDP0000203097, MDP0000933461, MDP0000254402, MDP0000600145, MDP0000180894, MDP0000275907,
MDP0000749719, MDP0000795432, MDP0000237850, MDP0000263460, MDP0000310368, MDP0000917513, MDP0000684608, MDP0000125687, MDP0000259172, MDP0000254224, MDP0000190029, MDP0000909874, MDP0000130716, MDP0000178546, MDP0000249366, MDP0000156362, MDP0000364335, MDP0000312044, MDP0000149474, MDP0000233007, MDP0000304097, MDP0000226651, MDP0000125870, MDP0000924977, MDP0000170966,
MDP0000295297, MDP0000199795, MDP0000333404, MDP0000262250, MDP0000357449, MDP0000262526, MDP0000271585, MDP0000181379, MDP0000154506, MDP0000240367, MDP0000573228, MDP0000121920, MDP0000143765, MDP0000822344, MDP0000270759, MDP0000186699, MDP0000369997, MDP0000273596, MDP0000160029, MDP0000309183, MDP0000275424, MDP0000899294, MDP0000870406, MDP0000314671, MDP0000352858,
MDP0000373251, MDP0000172879, MDP0000312928, MDP0000206868, MDP0000120536, MDP0000270303, MDP0000191873, MDP0000523628, MDP0000248094, MDP0000125575, MDP0000245846, MDP0000199670, MDP0000754524, MDP0000146130, MDP0000134441, MDP0000220636, MDP0000850635, MDP0000777303, MDP0000278439, MDP0000320380, MDP0000903511, MDP0000508747, MDP0000159730, MDP0000302989, MDP0000208402,
MDP0000225357, MDP0000136423, MDP0000449352, MDP0000268475, MDP0000382657, MDP0000263821, MDP0000243087, MDP0000216327, MDP0000282443, MDP0000786110, MDP0000296061, MDP0000328790, MDP0000897504, MDP0000180388, MDP0000387393, MDP0000308736, MDP0000527695, MDP0000292543, MDP0000211093, MDP0000946923, MDP0000210354, MDP0000179676, MDP0000295440, MDP0000420368, MDP0000141531,
MDP0000307668, MDP0000245610, MDP0000316281, MDP0000410714, MDP0000697576, MDP0000234270, MDP0000232830, MDP0000176476, MDP0000750217, MDP0000291494, MDP0000314980, MDP0000236782, MDP0000593435, MDP0000315075, MDP0000414219, MDP0000124536, MDP0000712183, MDP0000133763, MDP0000415110, MDP0000637978, MDP0000122981, MDP0000485718, MDP0000152100, MDP0000245344, MDP0000221796,
MDP0000452432, MDP0000681963, MDP0000123621, MDP0000226434, MDP0000358895, MDP0000184069, MDP0000204212, MDP0000833407, MDP0000181246, MDP0000207523, MDP0000234561, MDP0000259687, MDP0000211229, MDP0000305994, MDP0000141986, MDP0000316801, MDP0000268406, MDP0000249941, MDP0000358669, MDP0000242277, MDP0000638667, MDP0000314217, MDP0000138898, MDP0000239011, MDP0000321664,
MDP0000132508, MDP0000284454, MDP0000199073, MDP0000213694, MDP0000237723, MDP0000182176, MDP0000353057, MDP0000150931, MDP0000848515, MDP0000199145, MDP0000166916, MDP0000215984, MDP0000260742, MDP0000320239, MDP0000271874, MDP0000477969, MDP0000348883, MDP0000396787, MDP0000218166, MDP0000410663, MDP0000870056, MDP0000925711, MDP0000243861, MDP0000282113, MDP0000262791,
MDP0000059789, MDP0000928608, MDP0000132926, MDP0000156554, MDP0000835978, MDP0000308237, MDP0000535127, MDP0000167324, MDP0000262628, MDP0000254795, MDP0000298244, MDP0000310177, MDP0000493891, MDP0000200612, MDP0000196524, MDP0000347416, MDP0000585979, MDP0000509364, MDP0000147546, MDP0000251057, MDP0000129879, MDP0000129015, MDP0000246116, MDP0000561399, MDP0000282827,
MDP0000123291, MDP0000312083, MDP0000311721, MDP0000131583, MDP0000766592, MDP0000312944, MDP0000853274, MDP0000202690, MDP0000296520, MDP0000179737, MDP0000120214, MDP0000121624, MDP0000231030, MDP0000739957, MDP0000131033, MDP0000181802, MDP0000894344, MDP0000141686, MDP0000329622, MDP0000135761, MDP0000177465, MDP0000949591, MDP0000189589, MDP0000607414, MDP0000243513,
MDP0000158250, MDP0000270855, MDP0000149926, MDP0000186207, MDP0000219279, MDP0000672814, MDP0000151529, MDP0000285653, MDP0000301358, MDP0000270013, MDP0000237591, MDP0000329428, MDP0000321444, MDP0000640867, MDP0000143129, MDP0000793268, MDP0000273608, MDP0000129431, MDP0000243236, MDP0000319226, MDP0000763485, MDP0000207309, MDP0000185553, MDP0000376285, MDP0000200164,
MDP0000153798, MDP0000368987, MDP0000238832, MDP0000812137, MDP0000237619, MDP0000283534, MDP0000191749, MDP0000223511, MDP0000141365, MDP0000266087, MDP0000144878, MDP0000700037, MDP0000895344, MDP0000172803, MDP0000221133, MDP0000356970, MDP0000244520, MDP0000197988, MDP0000359365, MDP0000173446, MDP0000947222, MDP0000132738, MDP0000610238, MDP0000135721, MDP0000794149,
MDP0000203493, MDP0000149064, MDP0000220640, MDP0000288212, MDP0000308053, MDP0000417793, MDP0000155542, MDP0000349736, MDP0000156058, MDP0000440811, MDP0000284211, MDP0000149626, MDP0000494175, MDP0000129305, MDP0000159600, MDP0000318035, MDP0000244941, MDP0000200836, MDP0000300596, MDP0000159044, MDP0000130885, MDP0000948404, MDP0000352838, MDP0000364164, MDP0000530919,
MDP0000124500, MDP0000237396, MDP0000186613, MDP0000439439, MDP0000281791, MDP0000659459, MDP0000656929, MDP0000710481, MDP0000126496, MDP0000221561, MDP0000240209, MDP0000149680, MDP0000132527, MDP0000136429, MDP0000430145, MDP0000210824, MDP0000355421, MDP0000069451, MDP0000172849, MDP0000291593, MDP0000201485, MDP0000476668, MDP0000652278, MDP0000282166, MDP0000313791,
MDP0000367146, MDP0000329846, MDP0000193908, MDP0000257928, MDP0000205157, MDP0000917175, MDP0000250605, MDP0000309874, MDP0000858175, MDP0000135723, MDP0000538106, MDP0000907486, MDP0000183844, MDP0000313235, MDP0000121448, MDP0000739955, MDP0000212468, MDP0000472409, MDP0000192381, MDP0000168801, MDP0000321763, MDP0000187904, MDP0000854094, MDP0000229754, MDP0000337611,
MDP0000360583, MDP0000135121, MDP0000628303, MDP0000354630, MDP0000582079, MDP0000289926, MDP0000522218, MDP0000870778, MDP0000261133, MDP0000200709, MDP0000351033, MDP0000123485, MDP0000129626, MDP0000214843, MDP0000636831, MDP0000237862, MDP0000308279, MDP0000739019, MDP0000143728, MDP0000201701, MDP0000885014, MDP0000823488, MDP0000711254, MDP0000315228, MDP0000753149,
MDP0000270728, MDP0000865739, MDP0000286040, MDP0000301599, MDP0000252922, MDP0000224635, MDP0000281058, MDP0000215831, MDP0000227084, MDP0000209261, MDP0000315078, MDP0000293241, MDP0000157852, MDP0000242755, MDP0000708928, MDP0000148555, MDP0000923777, MDP0000250286, MDP0000229843, MDP0000207259, MDP0000878831, MDP0000633194, MDP0000447861, MDP0000787216, MDP0000164594,
MDP0000308938, MDP0000177786, MDP0000273090, MDP0000354453, MDP0000250525, MDP0000216080, MDP0000271399, MDP0000191311, MDP0000733468, MDP0000157260, MDP0000835088, MDP0000160578, MDP0000188414, MDP0000189577, MDP0000452919, MDP0000310826, MDP0000263472, MDP0000119385, MDP0000292904, MDP0000926089, MDP0000153055, MDP0000125609, MDP0000659511, MDP0000685160, MDP0000354561,
MDP0000128493, MDP0000564897, MDP0000307543, MDP0000252149, MDP0000155590, MDP0000300456, MDP0000302260, MDP0000364657, MDP0000167866, MDP0000344798, MDP0000766106, MDP0000259661, MDP0000921033, MDP0000380299, MDP0000296018, MDP0000772001, MDP0000337790, MDP0000157043, MDP0000225005, MDP0000174103, MDP0000328318, MDP0000294799, MDP0000403867, MDP0000215528, MDP0000181936,
MDP0000125377, MDP0000723275, MDP0000206691, MDP0000861740, MDP0000508809, MDP0000172768, MDP0000282719, MDP0000235408, MDP0000353851, MDP0000492739, MDP0000306200, MDP0000283548, MDP0000944310, MDP0000185631, MDP0000294445, MDP0000152708, MDP0000286180, MDP0000756341, MDP0000233354, MDP0000162573, MDP0000182455, MDP0000320796, MDP0000310656, MDP0000284299, MDP0000683515,
MDP0000698804, MDP0000493959, MDP0000934048, MDP0000135937, MDP0000246775, MDP0000178548, MDP0000163471, MDP0000155426, MDP0000770089, MDP0000785216, MDP0000137655, MDP0000155074, MDP0000686221, MDP0000171697, MDP0000289860, MDP0000221887, MDP0000132819, MDP0000907499, MDP0000186368, MDP0000206669, MDP0000315187, MDP0000139868, MDP0000543088, MDP0000643964, MDP0000500810,
MDP0000150479, MDP0000249714, MDP0000175834, MDP0000474746, MDP0000201594, MDP0000171730, MDP0000119904, MDP0000145637, MDP0000656642, MDP0000324057, MDP0000331536, MDP0000309518, MDP0000898446, MDP0000251576, MDP0000258035, MDP0000212887, MDP0000899455, MDP0000384036, MDP0000251180, MDP0000343027, MDP0000306760, MDP0000826016, MDP0000341756, MDP0000211524, MDP0000348647,
MDP0000143379, MDP0000651617, MDP0000213372, MDP0000137744, MDP0000175588, MDP0000213896, MDP0000698835, MDP0000203246, MDP0000243113, MDP0000145881, MDP0000161947, MDP0000193988, MDP0000392360, MDP0000793295, MDP0000132843, MDP0000337985, MDP0000262020, MDP0000134501, MDP0000535151, MDP0000333421, MDP0000705110, MDP0000359742, MDP0000844682, MDP0000203128, MDP0000311253,
MDP0000241597, MDP0000314128, MDP0000830662, MDP0000232042, MDP0000807331, MDP0000160232, MDP0000871101, MDP0000199487, MDP0000122847, MDP0000203069, MDP0000127993, MDP0000149154, MDP0000182418, MDP0000293051, MDP0000450173, MDP0000169287, MDP0000164046, MDP0000204619, MDP0000313839, MDP0000181794, MDP0000357401, MDP0000305167, MDP0000320213, MDP0000156082, MDP0000639167,
MDP0000884343, MDP0000209860, MDP0000244238, MDP0000232955, MDP0000168695, MDP0000197092, MDP0000156569, MDP0000312439, MDP0000408027, MDP0000173686, MDP0000162391, MDP0000249325, MDP0000199853, MDP0000387639, MDP0000185737, MDP0000766241, MDP0000895663, MDP0000487987, MDP0000819543, MDP0000140492, MDP0000339212, MDP0000268967, MDP0000639006, MDP0000939744, MDP0000549961,
MDP0000442780, MDP0000145401, MDP0000310787, MDP0000822750, MDP0000319611, MDP0000207770, MDP0000857420, MDP0000227233, MDP0000239405, MDP0000233865, MDP0000855950, MDP0000538042, MDP0000897416, MDP0000360058, MDP0000309946, MDP0000623269, MDP0000699888, MDP0000125401, MDP0000561267, MDP0000133494, MDP0000789339, MDP0000259539, MDP0000192349, MDP0000455539, MDP0000174656,
MDP0000364206, MDP0000253638, MDP0000290660, MDP0000505247, MDP0000140221, MDP0000356583, MDP0000227742, MDP0000317282, MDP0000910211, MDP0000197943, MDP0000250724, MDP0000933305, MDP0000318195, MDP0000242855, MDP0000327373, MDP0000274441, MDP0000281540, MDP0000315265, MDP0000557111, MDP0000195882, MDP0000310152, MDP0000199179, MDP0000280706, MDP0000279204, MDP0000254208,
MDP0000292954, MDP0000223672, MDP0000850448, MDP0000300013, MDP0000156146, MDP0000186494, MDP0000149049, MDP0000472864, MDP0000858108, MDP0000291955, MDP0000789039, MDP0000152955, MDP0000361899, MDP0000552603, MDP0000732713, MDP0000166871, MDP0000528705, MDP0000306669, MDP0000223887, MDP0000148788, MDP0000292844, MDP0000077753, MDP0000277215, MDP0000677637, MDP0000529756,
MDP0000130843, MDP0000291284, MDP0000451269, MDP0000631844, MDP0000909091, MDP0000160719, MDP0000303610, MDP0000254412, MDP0000301226, MDP0000534175, MDP0000250964, MDP0000127922, MDP0000895624, MDP0000194053, MDP0000895282, MDP0000226799, MDP0000372847, MDP0000619261, MDP0000556126, MDP0000280339, MDP0000192432, MDP0000196401, MDP0000575567, MDP0000205695, MDP0000217138,
MDP0000263577, MDP0000225620, MDP0000260981, MDP0000300853, MDP0000161987, MDP0000277413, MDP0000163217, MDP0000428281, MDP0000728326, MDP0000281417, MDP0000268617, MDP0000293981, MDP0000137415, MDP0000877764, MDP0000296953, MDP0000431977, MDP0000130686, MDP0000305944, MDP0000139312, MDP0000181826, MDP0000321260, MDP0000285270, MDP0000680569, MDP0000595519, MDP0000348560,
MDP0000300854, MDP0000298598, MDP0000659695, MDP0000596661, MDP0000926265, MDP0000303240, MDP0000206763, MDP0000291802, MDP0000151619, MDP0000310092, MDP0000590105, MDP0000141745, MDP0000119754, MDP0000686778, MDP0000188579, MDP0000246818, MDP0000706741, MDP0000162468, MDP0000255237, MDP0000466331, MDP0000277077, MDP0000159972, MDP0000586400, MDP0000449918, MDP0000259556,
MDP0000177415, MDP0000270789, MDP0000402658, MDP0000947568, MDP0000264750, MDP0000859828, MDP0000932091, MDP0000279958, MDP0000288143, MDP0000339766, MDP0000238679, MDP0000873233, MDP0000629486, MDP0000507227, MDP0000306850, MDP0000167286, MDP0000080407, MDP0000270106, MDP0000123673, MDP0000882033, MDP0000197375, MDP0000167424, MDP0000153552, MDP0000313598, MDP0000143143
